One subsystem of Gemmobacter-aquarius (paromita98/RECONSTRUCTION-OF-GENOME-SCALE-METABOLIC-MODEL), a genome-scale metabolic model of Paragemmobacter aquarius: 49 reactions and 3 genes.

1. UTP:alpha-D-glucose-1-phosphate uridylyltransferase, EC 2.7.7.64, 2.7.7.9
   UTP + Glucose-1-phosphate ⇌ PPi + UDP-glucose  (cytosol)
   Genes: NZ_CP028918_1_3485921_3486742 or NZ_CP028919_1_185629_184799

2. CTP:phosphatidate cytidyltransferase, EC 2.7.7.41
   CTP + 1,2-diacyl-sn-glycerol 3-phosphate ⇌ PPi + H+ + CDP-diacylglycerol  (cytosol)

3. CDPdiacylglycerol:sn-glycerol-3-phosphate 3-phosphatidyltransferase, EC 2.7.8.5
   Glycerol-3-phosphate + CDP-diacylglycerol ⇌ CMP + Phosphatidylglycerophosphate  (cytosol)
   Genes: NZ_CP028918_1_3367434_3366772

4. Phosphatidylglycerophosphate phosphohydrolase, EC 3.1.3.27
   H2O + Phosphatidylglycerophosphate → Phosphate + H+ + Phosphatidylglycerol  (cytosol)

5. Phosphatidylglycerol phosphate phosphatase (Ecoli), EC 3.1.3.27
   H2O + Phosphatidylglycerophosphate → Phosphate + H+ + Phospatidylglycerol (Ecoli)  (cytosol)

6. CDP-diacylglycerol synthetase (n-C12:0), EC 2.7.7.41
   CTP + 1,2-didodecanoyl-sn-glycerol 3-phosphate → PPi + H+ + CDP-1,2-didodecanoylglycerol  (cytosol)

7. Phosphatidylglycerol synthase (n-C12:0), EC 2.7.8.5
   Glycerol-3-phosphate + CDP-1,2-didodecanoylglycerol → CMP + Phosphatidylglycerophosphate didodecanoyl  (cytosol)
   Genes: NZ_CP028918_1_3367434_3366772

8. phosphatidylglycerol phosphate phosphatase (n-C14:0), EC 3.1.3.27
   H2O + Phosphatidylglycerophosphate didodecanoyl → Phosphate + H+ + Phosphatidylglycerol didodecanoyl  (cytosol)

9. CDP-diacylglycerol synthetase (n-C14:0), EC 2.7.7.41
   CTP + 1,2-ditetradecanoyl-sn-glycerol 3-phosphate → PPi + H+ + CDP-1,2-ditetradecanoylglycerol  (cytosol)

10. Phosphatidylglycerol synthase (n-C14:0), EC 2.7.8.5
   Glycerol-3-phosphate + CDP-1,2-ditetradecanoylglycerol → CMP + Phosphatidylglycerophosphate ditetradecanoyl  (cytosol)
   Genes: NZ_CP028918_1_3367434_3366772

11. phosphatidylglycerol phosphate phosphatase (n-C14:0), EC 3.1.3.27
   H2O + Phosphatidylglycerophosphate ditetradecanoyl → Phosphate + H+ + Phosphatidylglycerol ditetradecanoyl  (cytosol)

12. CDP-diacylglycerol synthetase (n-C14:1), EC 2.7.7.41
   CTP + 1,2-ditetradec-7-enoyl-sn-glycerol 3-phosphate → PPi + H+ + CDP-1,2-ditetradec-7-enoylglycerol  (cytosol)

13. Phosphatidylglycerol synthase (n-C14:1), EC 2.7.8.5
   Glycerol-3-phosphate + CDP-1,2-ditetradec-7-enoylglycerol → CMP + Phosphatidylglycerophosphate ditetradec-7-enoyl  (cytosol)
   Genes: NZ_CP028918_1_3367434_3366772

14. phosphatidylglycerol phosphate phosphatase (n-C14:1), EC 3.1.3.27
   H2O + Phosphatidylglycerophosphate ditetradec-7-enoyl → Phosphate + H+ + Phosphatidylglycerol ditetradec-7-enoyl  (cytosol)

15. CDP-diacylglycerol synthetase (n-C16:0), EC 2.7.7.41
   CTP + 1,2-dihexadecanoyl-sn-glycerol 3-phosphate → PPi + H+ + CDP-1,2-dihexadecanoylglycerol  (cytosol)

16. Phosphatidylglycerol synthase (n-C16:0), EC 2.7.8.5
   Glycerol-3-phosphate + CDP-1,2-dihexadecanoylglycerol → CMP + Phosphatidylglycerophosphate dihexadecanoyl  (cytosol)
   Genes: NZ_CP028918_1_3367434_3366772

17. phosphatidylglycerol phosphate phosphatase (n-C16:0), EC 3.1.3.27
   H2O + Phosphatidylglycerophosphate dihexadecanoyl → Phosphate + H+ + Phosphatidylglycerol dihexadecanoyl  (cytosol)

18. CDP-diacylglycerol synthetase (n-C16:1), EC 2.7.7.41
   CTP + 1,2-dihexadec-9-enoyl-sn-glycerol 3-phosphate → PPi + H+ + CDP-1,2-dihexadec-9-enoylglycerol  (cytosol)

19. Phosphatidylglycerol synthase (n-C16:1), EC 2.7.8.5
   Glycerol-3-phosphate + CDP-1,2-dihexadec-9-enoylglycerol → CMP + Phosphatidylglycerophosphate dihexadec-9-enoyl  (cytosol)
   Genes: NZ_CP028918_1_3367434_3366772

20. phosphatidylglycerol phosphate phosphatase (n-C16:1), EC 3.1.3.27
   H2O + Phosphatidylglycerophosphate dihexadec-9-enoyl → Phosphate + H+ + Phosphatidylglycerol dihexadec-9-enoyl  (cytosol)

21. CDP-diacylglycerol synthetase (n-C18:0), EC 2.7.7.41
   CTP + 1,2-dioctadecanoyl-sn-glycerol 3-phosphate → PPi + H+ + CDP-1,2-dioctadecanoylglycerol  (cytosol)

22. Phosphatidylglycerol synthase (n-C18:0), EC 2.7.8.5
   Glycerol-3-phosphate + CDP-1,2-dioctadecanoylglycerol → CMP + Phosphatidylglycerophosphate dioctadecanoyl  (cytosol)
   Genes: NZ_CP028918_1_3367434_3366772

23. phosphatidylglycerol phosphate phosphatase (n-C18:0), EC 3.1.3.27
   H2O + Phosphatidylglycerophosphate dioctadecanoyl → Phosphate + H+ + Phosphatidylglycerol dioctadecanoyl  (cytosol)

24. CDP-diacylglycerol synthetase (n-C18:1), EC 2.7.7.41
   CTP + 1,2-dioctadec-11-enoyl-sn-glycerol 3-phosphate → PPi + H+ + CDP-1,2-dioctadec-11-enoylglycerol  (cytosol)

25. Phosphatidylglycerol synthase (n-C18:1), EC 2.7.8.5
   Glycerol-3-phosphate + CDP-1,2-dioctadec-11-enoylglycerol → CMP + Phosphatidylglycerophosphate dioctadec-11-enoyl  (cytosol)
   Genes: NZ_CP028918_1_3367434_3366772

26. phosphatidylglycerol phosphate phosphatase (n-C18:1), EC 3.1.3.27
   H2O + Phosphatidylglycerophosphate dioctadec-11-enoyl → Phosphate + H+ + Phosphatidylglycerol dioctadec-11-enoyl  (cytosol)

27. isoheptadecanoyl-phosphatidate cytidylyltransferase, EC 2.7.7.41
   CTP + 1,2-diisoheptadecanoyl-sn-glycerol 3-phosphate ⇌ PPi + H+ + CDP-1,2-diisoheptadecanoylglycerol  (cytosol)

28. isoheptadecanoyl-CDPdiacylglycerol:sn-glycerol-3-phosphate 3-phosphatidyltransferase, EC 2.7.8.5
   Glycerol-3-phosphate + CDP-1,2-diisoheptadecanoylglycerol ⇌ CMP + Diisoheptadecanoylphosphatidylglycerophosphate  (cytosol)
   Genes: NZ_CP028918_1_3367434_3366772

29. isoheptadecanoyl-Phosphatidylglycerophosphate phosphohydrolase, EC 3.1.3.27
   H2O + Diisoheptadecanoylphosphatidylglycerophosphate → Phosphate + H+ + Diisoheptadecanoylphosphatidylglycerol  (cytosol)

30. anteisoheptadecanoyl-phosphatidate cytidylyltransferase, EC 2.7.7.41
   CTP + 1,2-dianteisoheptadecanoyl-sn-glycerol 3-phosphate ⇌ PPi + H+ + CDP-1,2-dianteisoheptadecanoylglycerol  (cytosol)

31. anteisoheptadecanoyl-CDPdiacylglycerol:sn-glycerol-3-phosphate 3-phosphatidyltransferase, EC 2.7.8.5
   Glycerol-3-phosphate + CDP-1,2-dianteisoheptadecanoylglycerol ⇌ CMP + Dianteisoheptadecanoylphosphatidylglycerophosphate  (cytosol)
   Genes: NZ_CP028918_1_3367434_3366772

32. anteisoheptadecanoyl-Phosphatidylglycerophosphate phosphohydrolase, EC 3.1.3.27
   H2O + Dianteisoheptadecanoylphosphatidylglycerophosphate → Phosphate + H+ + Dianteisoheptadecanoylphosphatidylglycerol  (cytosol)

33. isotetradecanoyl-phosphatidate cytidylyltransferase, EC 2.7.7.41
   CTP + 1,2-diisotetradecanoyl-sn-glycerol 3-phosphate ⇌ PPi + H+ + CDP-1,2-diisotetradecanoylglycerol  (cytosol)

34. isotetradecanoyl-CDPdiacylglycerol:sn-glycerol-3-phosphate 3-phosphatidyltransferase, EC 2.7.8.5
   Glycerol-3-phosphate + CDP-1,2-diisotetradecanoylglycerol ⇌ CMP + Diisotetradecanoylphosphatidylglycerophosphate  (cytosol)
   Genes: NZ_CP028918_1_3367434_3366772

35. isotetradecanoyl-Phosphatidylglycerophosphate phosphohydrolase, EC 3.1.3.27
   H2O + Diisotetradecanoylphosphatidylglycerophosphate → Phosphate + H+ + Diisotetradecanoylphosphatidylglycerol  (cytosol)

36. isopentadecanoyl-phosphatidate cytidylyltransferase, EC 2.7.7.41
   CTP + 1,2-diisopentadecanoyl-sn-glycerol 3-phosphate ⇌ PPi + H+ + CDP-1,2-diisopentadecanoylglycerol  (cytosol)

37. isopentadecanoyl-CDPdiacylglycerol:sn-glycerol-3-phosphate 3-phosphatidyltransferase, EC 2.7.8.5
   Glycerol-3-phosphate + CDP-1,2-diisopentadecanoylglycerol ⇌ CMP + Diisopentadecanoylphosphatidylglycerophosphate  (cytosol)
   Genes: NZ_CP028918_1_3367434_3366772

38. isopentadecanoyl-Phosphatidylglycerophosphate phosphohydrolase, EC 3.1.3.27
   H2O + Diisopentadecanoylphosphatidylglycerophosphate → Phosphate + H+ + Diisopentadecanoylphosphatidylglycerol  (cytosol)

39. anteisopentadecanoyl-phosphatidate cytidylyltransferase, EC 2.7.7.41
   CTP + 1,2-dianteisopentadecanoyl-sn-glycerol 3-phosphate ⇌ PPi + H+ + CDP-1,2-dianteisopentadecanoylglycerol  (cytosol)

40. anteisopentadecanoyl-CDPdiacylglycerol:sn-glycerol-3-phosphate 3-phosphatidyltransferase, EC 2.7.8.5
   Glycerol-3-phosphate + CDP-1,2-dianteisopentadecanoylglycerol ⇌ CMP + Dianteisopentadecanoylphosphatidylglycerophosphate  (cytosol)
   Genes: NZ_CP028918_1_3367434_3366772

41. anteisopentadecanoyl-Phosphatidylglycerophosphate phosphohydrolase, EC 3.1.3.27
   H2O + Dianteisopentadecanoylphosphatidylglycerophosphate → Phosphate + H+ + Dianteisopentadecanoylphosphatidylglycerol  (cytosol)

42. isohexadecanoyl-phosphatidate cytidylyltransferase, EC 2.7.7.41
   CTP + 1,2-diisohexadecanoyl-sn-glycerol 3-phosphate ⇌ PPi + H+ + CDP-1,2-diisohexadecanoylglycerol  (cytosol)

43. isohexadecanoyl-CDPdiacylglycerol:sn-glycerol-3-phosphate 3-phosphatidyltransferase, EC 2.7.8.5
   Glycerol-3-phosphate + CDP-1,2-diisohexadecanoylglycerol ⇌ CMP + Diisohexadecanoylphosphatidylglycerophosphate  (cytosol)
   Genes: NZ_CP028918_1_3367434_3366772

44. isohexadecanoyl-Phosphatidylglycerophosphate phosphohydrolase, EC 3.1.3.27
   H2O + Diisohexadecanoylphosphatidylglycerophosphate → Phosphate + H+ + Diisohexadecanoylphosphatidylglycerol  (cytosol)

45. CDP-2-O-(3'-hydroxy)geranyl-3-O-geranyl-sn-glycerol synthase, EC 2.7.7.41
   CTP + 2-O-(3’-hydroxy)geranyl-3-O-geranyl-sn-glycerol → PPi + CDP-2-O-(3’-hydroxy)geranyl-3-O-geranyl-sn-glycerol  (cytosol)

46. PGP phosphatase, EC 3.1.3.27
   H2O + phosphatidylglycerolphosphate (1-oleoyl, 2-palmitoyl) → Phosphate + (2S)-2,3-dihydroxypropyl (2R)-2-(hexadecanoyloxy)-3-[(9Z)-octadec-9-enoyloxy]propyl phosphate  (cytosol)

47. phosphatidylglycerol phosphatase, EC 3.1.3.27
   H2O + phosphatidylglycerolphosphate (1,2-di-stearoyl) → Phosphate + phosphatidylglycerol (dioctadecanoyl, n-C18:0)  (cytosol)

48. phosphatidylglycerol phosphatase, EC 3.1.3.27
   H2O + 1,2-dipalmitoyl-phosphatidylglycerol-phosphate → Phosphate + (2R)-2,3-bis(hexadecanoyloxy)propyl (2S)-2,3-dihydroxypropyl phosphate  (cytosol)

49. phosphatidylglycerol phosphatase, EC 3.1.3.27
   H2O + Phosphatidylglycerophosphate (dihexadec-9-enoyl, n-C16:1) → Phosphate + phosphatidylglycerol (dihexadec-9-enoyl, n-C16:1)  (cytosol)

Subsystem: type I lipoteichoic acid biosynthesis (S. aureus)